MapMan bin: RNA processing > pre-mRNA splicing > U1/U2/U4/U5-associated Sm accessory ribonucleoprotein complex > component Sm-E
Species: Beta vulgaris
Database: MapMan bin assignment (PLAZA 5.0)
Identifier: 16.2.2.5
Parent bin: RNA processing > pre-mRNA splicing > U1/U2/U4/U5-associated Sm accessory ribonucleoprotein complex

Genes assigned to this bin (1):
- EL10Ac6g15226
